CDP-diacylglycerol biosynthesis in Poseidonibacter parvus

Class: Phospholipid metabolism. Proteins placed by automatic annotation (unreviewed entries).

Sub-pathway: CDP-diacylglycerol from sn-glycerol 3-phosphate
Step 2 of 3: 1-acylglycerol-3-phosphate O-acyltransferase (EC 2.3.1.51). Genes: LPB137_01600 (A0A1P8KJ97), LPB137_13810 (A0A1P8KQN1)
  a 1-acyl-sn-glycero-3-phosphate + an acyl-CoA = a 1,2-diacyl-sn-glycero-3-phosphate + CoA [RHEA:19709]
Step 3 of 3: phosphatidate cytidylyltransferase (EC 2.7.7.41). Genes: LPB137_01180 (A0A1P8KJ22)
  a 1,2-diacyl-sn-glycero-3-phosphate + CTP + H(+) = a CDP-1,2-diacyl-sn-glycerol + diphosphate [RHEA:16229]
